Organism: Zea mays B97
Source: MaizeGDB_E2P2_B97 E2P2 pathway table (computationally predicted pathway/genome database)

Reactions in order:
1. (2E,6E)-farnesyl diphosphate + 4 3-methylbut-3-en-1-yl diphosphate => all-trans-heptaprenyl diphosphate + 4 diphosphate (EC 2.5.1.30)
   enzyme: heptaprenyl diphosphate synthase, encoded by Zm00018ab321150, Zm00018ab335650, Zm00018ab384670

Genes (3): Zm00018ab321150, Zm00018ab335650, Zm00018ab384670

The pathway described above is: heptaprenyl diphosphate biosynthesis

Identifier: PWY-5807
Pathway class: All-trans Polyprenyl Diphosphate Biosynthesis
Linked pathways: (2E,6E)-farnesyl diphosphate -> trans, trans-farnesyl diphosphate biosynthesis
Evidence in the reference record: computational

Summary (from the reference record of this pathway):
In this pathway multiple units of isopentenyl diphosphate (IPP) undergo a series of polymerizations to form a polyisoprenoid chain.

The sequential addition of isoprenyl units to (2E,6E)-farnesyl diphosphate is performed by polyprenyl diphosphate synthase enzymes such as the Escherichia coli enzyme octaprenyl diphosphate synthase.

Additional isoprenoid units are added to a maximal length that is determined by the specific enzyme. Most organisms generate polyprenyl chains of predominantly one length. Once completed, the polyprenyl chain is incorporated into other molecules, such as quinones. The enzyme that attaches the polyprenyl chain to the quinone precursor molecule does not have a preference towards a particular length. Thus, the length of the polyprenyl chain in the mature quinone molecule is determined by the predominant polyprenyl diphosphate synthase enzyme of the organism.

In most organisms there is one type of a predominant quinone, with a specific polyprenyl chain length. However, most organisms also have minor amounts of quinones with a different polyprenyl chain length.

Organisms whose main quinone contains a chain of 7 isoprenyl units include some Gram-negative bacteria (for example, the gliding bacterium Flexibacter elegans and the phototroph Allochromatium vinosum strain D), but mostly Gram-positive bacteria, such as many members of the Bacillus, Staphylococcus and Listeria genera. For a review detailing the polyprenyl chain length in different bacteria, see [PMID 7022156].
